A KEGG organism pathway
Organism: Variibacter gotjawalensis (Prokaryotes > Bacteria > Alphaproteobacteria > Variibacter)
Derived from the reference map by orthology, which does not show that the pathway is active here.

[Reactions]
* 1-Acyl-sn-glycerol 3-phosphate => Phosphatidate. Phosphatidate + CoA <=> 1-Acyl-sn-glycerol 3-phosphate + Acyl-CoA (R02241, EC 2.3.1.51). Catalysed by 1-acyl-sn-glycerol-3-phosphate acyltransferase: GJW-30_1_00496.
* 1,2-Diacyl-sn-glycerol => Triacylglycerol. Triacylglycerol + CoA <=> 1,2-Diacyl-sn-glycerol + Acyl-CoA (R02251, EC 2.3.1.20). Catalysed by wax synthase / diacylglycerol O-acyltransferase: GJW-30_1_03923.
* Glycerol => sn-Glycerol 3-phosphate. ATP + Glycerol <=> ADP + sn-Glycerol 3-phosphate (R00847, EC 2.7.1.30). Catalysed by glycerol kinase: glpK (GJW-30_1_00458).
* Acyl phosphate + sn-Glycerol 3-phosphate => 1-Acyl-sn-glycerol 3-phosphate. Acyl phosphate + sn-Glycerol 3-phosphate <=> 1-Acyl-sn-glycerol 3-phosphate + Orthophosphate (R12241, EC 2.3.1.275). Catalysed by acyl phosphate:glycerol-3-phosphate acyltransferase: plsY (GJW-30_1_03303).
* 1,2-Diacyl-sn-glycerol => Phosphatidate. ATP + 1,2-Diacyl-sn-glycerol <=> ADP + Phosphatidate (R02240, EC 2.7.1.107). Catalysed by diacylglycerol kinase (ATP): dgkA (GJW-30_1_03700).
* Glycerol <=> Glycerone. Glycerol + NAD+ <=> Glycerone + NADH + H+ (R01034, EC 1.1.1.6). Catalysed by glycerol dehydrogenase: gldA (GJW-30_1_00528).
* D-Glyceraldehyde <=> D-Glycerate. D-Glyceraldehyde + NAD+ + H2O <=> D-Glycerate + NADH + H+ (R01752, EC 1.2.1.3). Catalysed by aldehyde dehydrogenase (NAD+): betB (GJW-30_1_00170), ald (GJW-30_1_00311).
* Acyl-[acyl-carrier protein] => Acyl phosphate. Acyl-[acyl-carrier protein] + Orthophosphate <=> Acyl phosphate + Acyl-carrier protein (R12240, EC 2.3.1.274). Catalysed by phosphate acyltransferase: plsX (GJW-30_1_03315).

[Other genes on the map]
* GJW-30_1_02234: hypothetical protein [K29114; EC 2.4.1.-]

The pathway described above: Glycerolipid metabolism - Variibacter gotjawalensis
KEGG pathway vgo00561
Class: Metabolism > Lipid metabolism
